Organism: Paenibacillus xerothermodurans. Proteins placed by automatic annotation (unreviewed entries).

Sub-pathway: (R)-pantoate from 3-methyl-2-oxobutanoate
Step 1 of 2: 3-methyl-2-oxobutanoate hydroxymethyltransferase (EC 2.1.2.11). Genes: panB (CBW46_005805, A0A2W1NW18)
  (6R)-5,10-methylene-5,6,7,8-tetrahydrofolate + 3-methyl-2-oxobutanoate + H2O = 2-dehydropantoate + (6S)-5,6,7,8-tetrahydrofolate [RHEA:11824]
Step 2 of 2: 2-dehydropantoate 2-reductase (EC 1.1.1.169). Genes: CBW46_002535 (A0A2W1NT28)
  (R)-pantoate + NADP(+) = 2-dehydropantoate + NADPH + H(+) [RHEA:16233]

Sub-pathway: beta-alanine from L-aspartate
Step 1 of 1: aspartate 1-decarboxylase (EC 4.1.1.11). Genes: panD (CBW46_005795, A0A2W1ND82)
  L-aspartate + H(+) = beta-alanine + CO2 [RHEA:19497]

Sub-pathway: (R)-pantothenate from (R)-pantoate and beta-alanine
Step 1 of 1: pantoate--beta-alanine ligase (AMP-forming) (EC 6.3.2.1). Genes: panC (CBW46_005800, A0A2W1NQY7)
  (R)-pantoate + beta-alanine + ATP = (R)-pantothenate + AMP + diphosphate + H(+) [RHEA:10912]

Pathway: (R)-pantothenate biosynthesis (cofactor biosynthesis) in Paenibacillus xerothermodurans.
